Organism: Actinoallomurus bryophytorum. Proteins placed by automatic annotation (unreviewed entries).

Sub-pathway: N-formimidoyl-L-glutamate from L-histidine
Step 1 of 3: histidine ammonia-lyase (EC 4.3.1.3). Genes: FB559_0929 (A0A543CEA6)
  L-histidine = trans-urocanate + NH4(+) [RHEA:21232]
Step 2 of 3: urocanate hydratase (EC 4.2.1.49). Genes: hutU (FB559_0928, A0A543CE97)
  4-imidazolone-5-propanoate = trans-urocanate + H2O [RHEA:13101]
Step 3 of 3: imidazolonepropionase (EC 3.5.2.7). Genes: hutI (FB559_0922, A0A543CEA7)
  4-imidazolone-5-propanoate + H2O = N-formimidoyl-L-glutamate [RHEA:23660]

Pathway: L-histidine degradation into L-glutamate (amino-acid degradation) in Actinoallomurus bryophytorum.
